# Carbapenem biosynthesis - Rathayibacter tanaceti
KEGG pathway rte00332
Organism: Rathayibacter tanaceti (Prokaryotes > Bacteria > Actinomycetota > Rathayibacter)
Projected from a reference pathway through KEGG orthologs, so not all of it need apply to this organism.
Only part of this genome's gene assignments is listed here.
Class: Metabolism > Biosynthesis of other secondary metabolites

Reactions:
- L-Glutamate => L-Glutamyl 5-phosphate. ATP + L-Glutamate <=> ADP + L-Glutamyl 5-phosphate (R00239, EC 2.7.2.11). Catalysed by glutamate 5-kinase: proB (GSU10_07395).
